Trehalose biosynthesis in Rubellimicrobium roseum

Class: Glycan biosynthesis. Proteins placed by automatic annotation (unreviewed entries).

Member: trehalose-phosphatase (EC 3.1.3.12). Genes: otsB (FHG71_14570, A0A5C4NEE6)
  alpha,alpha-trehalose 6-phosphate + H2O = alpha,alpha-trehalose + phosphate [RHEA:23420]
Other members. Genes: FHG71_08645 (A0A5C4NHF8), treZ (FHG71_03415, A0A5C4NLI9)
